Organism: Bifidobacterium psychraerophilum. Proteins placed by automatic annotation (unreviewed entries).

Other members. Genes: BPSY_0207 (A0A087CM30)

Pathway: protein glycosylation (protein modification) in Bifidobacterium psychraerophilum.
